MapMan bin: Protein modification > phosphorylation > protein serine/threonine phosphatase superfamily > PPP Fe-Zn-dependent phosphatase families > PP4-class phosphatase complex
Species: Micromonas commoda
Database: MapMan bin assignment (PLAZA 5.0)
Identifier: 18.4.25.1.3
Parent bin: Protein modification > phosphorylation > protein serine/threonine phosphatase superfamily > PPP Fe-Zn-dependent phosphatase families
Child terms with annotated genes: Protein modification > phosphorylation > protein serine/threonine phosphatase superfamily > PPP Fe-Zn-dependent phosphatase families > PP4-class phosphatase complex > catalytic component PP4c (1); Protein modification > phosphorylation > protein serine/threonine phosphatase superfamily > PPP Fe-Zn-dependent phosphatase families > PP4-class phosphatase complex > regulatory component PP4R2L (1); Protein modification > phosphorylation > protein serine/threonine phosphatase superfamily > PPP Fe-Zn-dependent phosphatase families > PP4-class phosphatase complex > regulatory component PP4R3 (1)

Protein modification > phosphorylation > protein serine/threonine phosphatase superfamily > PPP Fe-Zn-dependent phosphatase families > PP4-class phosphatase complex > catalytic component PP4c (1):
MCO15G672

Protein modification > phosphorylation > protein serine/threonine phosphatase superfamily > PPP Fe-Zn-dependent phosphatase families > PP4-class phosphatase complex > regulatory component PP4R2L (1):
MCO07G107

Protein modification > phosphorylation > protein serine/threonine phosphatase superfamily > PPP Fe-Zn-dependent phosphatase families > PP4-class phosphatase complex > regulatory component PP4R3 (1):
MCO03G494
